TRNA-queuosine biosynthesis in Campylobacter sputorum subsp. sputorum

Class: tRNA modification. Proteins placed by automatic annotation (unreviewed entries).

Member: preQ1 synthase (EC 1.7.1.13). Genes: queF (NCTC12475_01144, A0A381DJQ6)
  7-aminomethyl-7-carbaguanine + 2 NADP(+) = 7-cyano-7-carbaguanine + 2 NADPH + 3 H(+) [RHEA:13409]
Member: tRNA-guanosine(34) preQ1 transglycosylase (EC 2.4.2.29). Genes: tgt (NCTC12475_01361, A0A381DKE4)
  7-aminomethyl-7-carbaguanine + guanosine(34) in tRNA = 7-aminomethyl-7-carbaguanosine(34) in tRNA + guanine [RHEA:24104]
Member: S-adenosylmethionine:tRNA ribosyltransferase-isomerase (EC 2.4.99.17). Genes: queA (NCTC12475_00736, A0A381DIM8)
  7-aminomethyl-7-carbaguanosine(34) in tRNA + S-adenosyl-L-methionine = epoxyqueuosine(34) in tRNA + adenine + L-methionine + 2 H(+) [RHEA:32155]
Member: epoxyqueuosine reductase (EC 1.17.99.6). Genes: dnaX_2 (NCTC12475_01555, A0A381DKZ5)
  epoxyqueuosine(34) in tRNA + AH2 = queuosine(34) in tRNA + A + H2O [RHEA:32159]
